Organism: Cocleimonas flava. Proteins placed by automatic annotation (unreviewed entries).

Member: 3-deoxy-8-phosphooctulonate synthase (EC 2.5.1.55). Genes: kdsA (EV695_2695, A0A4R1EXK9)
  D-arabinose 5-phosphate + phosphoenolpyruvate + H2O = 3-deoxy-alpha-D-manno-2-octulosonate-8-phosphate + phosphate [RHEA:14053]

Pathway: lipopolysaccharide biosynthesis (bacterial outer membrane biogenesis) in Cocleimonas flava.
